One subsystem of Pcarneum (Penicillium-GEMs), a genome-scale metabolic model of Penicillium carneum: 3 reactions and 3 genes.
The model file names no subsystems; reactions are grouped by the subsystem or pathway that their identifiers have in BiGG, VMH, KEGG or MetaCyc, so a group may be only a fragment of its pathway.

reaction | equation | compartment | EC | gene rule | PMID
no name ENZRXN-24270 | oxygen + NADPH + H+ + calonectrin -> 3,15-diacetoxyscirpenol + H2O + NADP+ | CCO-CYTOSOL | - | PcarLCP05634S0300-2g05815 | -
3,15-diacetoxyscirpenol acetyltransferase | acetyl-CoA + 3,15-diacetoxyscirpenol -> CoA + 3,4,15-triacetoxyscirpenol | CCO-CYTOSOL | - | PcarLCP05634S0038-9g01300 | -
3-acetyl T-2 toxin esterase | H2O + 3-acetyl T-2 toxin -> H+ + acetate + T-2 toxin | CCO-CYTOSOL | - | PcarLCP05634S0826-1g09826 | -

Genes: PcarLCP05634S0038-9g01300, PcarLCP05634S0300-2g05815, PcarLCP05634S0826-1g09826

Subsystem: superpathway of trichothecene biosynthesis